RNA processing > RNA surveillance > exosome complex > associated co-factor activities > SUPERKILLER (SKI) regulation complex > component SKI3
Lactuca sativa, MapMan bin assignment (PLAZA 5.0)

Identifier: 16.4.1.2.6.2
Parent bin: RNA processing > RNA surveillance > exosome complex > associated co-factor activities > SUPERKILLER (SKI) regulation complex

Genes assigned to this bin (1):
- Lsat_1_v5_gn_9_48081
